Organism: Desulfovibrio legallii. Proteins placed by automatic annotation (unreviewed entries).

Other members. Genes: SAMN05192586_103104 (A0A1G7JQ22), SAMN05192586_103103 (A0A1G7JQ79), cutC (EB812_01130, A0A6H3FCK2), cutD (EB812_01135, A0A6H3FEG4)

Pathway: choline degradation (amine and polyamine metabolism) in Desulfovibrio legallii.
